A KEGG organism pathway
Organism: Altererythrobacter sp. B11 (Prokaryotes > Bacteria > Alphaproteobacteria > Altererythrobacter)
Derived from the reference map by orthology, which does not show that the pathway is active here.

## Reaction sequence 1
(1) D-Glucose 1-phosphate => dTDP-glucose. dTTP + D-Glucose 1-phosphate <=> Diphosphate + dTDP-glucose (R02328, EC 2.7.7.24). Catalysed by glucose-1-phosphate thymidylyltransferase: AEB_P0464.
(2) dTDP-glucose => dTDP-4-oxo-6-deoxy-D-glucose. dTDP-glucose <=> dTDP-4-oxo-6-deoxy-D-glucose + H2O (R06513, EC 4.2.1.46). Catalysed by dTDP-glucose 4,6-dehydratase: AEB_P0462.
(3) dTDP-4-oxo-6-deoxy-D-glucose <=> dTDP-4-dehydro-beta-L-rhamnose (R06514, EC 5.1.3.13). Catalysed by dTDP-4-dehydrorhamnose 3,5-epimerase: AEB_P0461.
(4) dTDP-4-dehydro-beta-L-rhamnose => dTDP-L-rhamnose. dTDP-L-rhamnose + NADP+ <=> dTDP-4-dehydro-beta-L-rhamnose + NADPH + H+ (R02777, EC 1.1.1.133). Catalysed by dTDP-4-dehydrorhamnose reductase: AEB_P0463.

## Reaction sequence 2
(1) UDP-N-acetyl-alpha-D-glucosamine <=> UDP-N-acetyl-D-mannosamine (R00420, EC 5.1.3.14). Catalysed by UDP-N-acetylglucosamine 2-epimerase (non-hydrolysing): AEB_P0537.
(2) UDP-N-acetyl-D-mannosamine => UDP-N-acetyl-D-mannosaminouronate. UDP-N-acetyl-D-mannosamine + 2 NAD+ + H2O <=> UDP-N-acetyl-D-mannosaminouronate + 2 NADH + 2 H+ (R03317, EC 1.1.1.336). Catalysed by UDP-N-acetyl-D-mannosaminuronic acid dehydrogenase: AEB_P0536.

## Further reactions
* UDP-glucose => UDP-glucuronate. UDP-glucose + H2O + 2 NAD+ <=> UDP-glucuronate + 2 NADH + 2 H+ (R00286, EC 1.1.1.22). Catalysed by UDPglucose 6-dehydrogenase: AEB_P0069.
* CDP-3,6-dideoxy-D-glucose <=> CDP-3,6-dideoxy-D-mannose (R04266, EC 5.1.3.10). Catalysed by CDP-paratose 2-epimerase: AEB_P1943.
* D-Mannose 1-phosphate <=> GDP-mannose. GTP + D-Mannose 1-phosphate <=> Diphosphate + GDP-mannose (R00885, EC 2.7.7.13). Catalysed by mannose-1-phosphate guanylyltransferase: AEB_P1047.
* D-Glucose 1-phosphate <=> UDP-glucose. UTP + D-Glucose 1-phosphate <=> Diphosphate + UDP-glucose (R00289, EC 2.7.7.9). Catalysed by UTP--glucose-1-phosphate uridylyltransferase: AEB_P0353.
* N-Acetyl-alpha-D-glucosamine 1-phosphate => UDP-N-acetyl-alpha-D-glucosamine. UTP + N-Acetyl-alpha-D-glucosamine 1-phosphate <=> Diphosphate + UDP-N-acetyl-alpha-D-glucosamine (R00416, EC 2.7.7.23). Catalysed by bifunctional UDP-N-acetylglucosamine pyrophosphorylase / glucosamine-1-phosphate N-acetyltransferase: AEB_P1716.

## Other genes on the map
* AEB_P0041: UDP-glucose 4-epimerase GalE [K01784; EC 5.1.3.2]
* AEB_P3236: epimerase [K01784, K28561; EC 5.1.3.2, 1.-.-.-]
* AEB_P1897: protein CapI [K08679; EC 5.1.3.6]
* AEB_P2633: phosphoheptose isomerase [K01809; EC 5.3.1.8]
* AEB_P0063: mannose-6-phosphate isomerase [K01809; EC 5.3.1.8]
* AEB_P0673: phosphomannomutase [K01840; EC 5.4.2.8]

## Compounds on the reference map, across all species
UDP-glucose; UDP-N-acetyl-alpha-D-glucosamine; UDP-alpha-D-galactose; D-Fructose 6-phosphate; GDP-mannose; D-Glucose 1-phosphate; CMP-N-acetylneuraminate; UDP-glucuronate; UDP-N-acetyl-D-galactosamine; N-Acetylneuraminate; D-Mannose 6-phosphate; GDP-L-fucose; CDP-glucose; UDP-D-galacturonate; D-Mannose 1-phosphate; N-Acetyl-D-mannosamine; dTDP-4-dehydro-beta-L-rhamnose; dTDP-glucose; UDP-N-acetyl-D-mannosamine; CDP-4-dehydro-6-deoxy-D-glucose; GDP-4-dehydro-6-deoxy-D-mannose; CDP-abequose; UDP-L-iduronate; GDP-6-deoxy-D-talose; GDP-6-deoxy-D-mannose; dTDP-6-deoxy-beta-L-talose; dTDP-L-rhamnose; CDP-3,6-dideoxy-D-glucose; CDP-3,6-dideoxy-D-mannose; UDP-alpha-D-galactofuranose; dTDP-4-amino-4,6-dideoxy-D-glucose; CDP-4-dehydro-3,6-dideoxy-D-glucose; dTDP-4-amino-4,6-dideoxy-D-galactose; N-Acetyl-alpha-D-glucosamine 1-phosphate; UDP-N-acetyl-2-amino-2-deoxy-D-glucuronate; UDP-2-acetamido-4-dehydro-2,6-dideoxyglucose; UDP-2-acetamido-4-amino-2,4,6-trideoxy-alpha-D-glucose; dTDP-4-acetamido-4,6-dideoxy-D-glucose; UDP-N-acetyl-D-mannosaminouronate; dTDP-D-fucose; dTDP-4-oxo-6-deoxy-D-glucose; dTDP-3-oxo-6-deoxy-D-glucose; dTDP-3-amino-3,6-dideoxy-D-glucose; UDP-N-acetyl-D-galactosaminuronic acid; CDP-4-dehydro-3,6-dideoxy-D-glucose epimer; CDP-ascarylose; UDP-2,3-diacetamido-2,3-dideoxy-alpha-D-glucuronate; UDP-2,3-diacetamido-2,3-dideoxy-alpha-D-mannuronate; UDP-2-acetamido-2,6-dideoxy-beta-L-arabino-hexos-4-ulose; dTDP-3-amino-3,6-dideoxy-alpha-D-galactopyranose; dTDP-3-dehydro-6-deoxy-alpha-D-galactopyranose; UDP-4-amino-4,6-dideoxy-N-acetyl-beta-L-altrosamine; UDP-2,4-bis(acetamido)-2,4,6-trideoxy-beta-L-altropyranose; 2,4-Bis(acetamido)-2,4,6-trideoxy-beta-L-altropyranose; Pseudaminic acid; CMP-pseudaminic acid; dTDP-3-acetamido-3,6-dideoxy-alpha-D-galactopyranose; UDP-2-acetamido-3-amino-2,3-dideoxy-alpha-D-glucuronate; UDP-2-acetamido-2-deoxy-alpha-D-ribo-hex-3-uluronate; dTDP-4-acetamido-4,6-dideoxy-alpha-D-galactose; GDP-4-dehydro-3,6-dideoxy-alpha-D-mannose; GDP-beta-L-colitose; GDP-4-amino-4,6-dideoxy-alpha-D-mannose; GDP-4-acetamido-4,6-dideoxy-alpha-D-mannose; dTDP-alpha-D-fucofuranose; UDP-2-acetamido-2,6-dideoxy-beta-L-talose; UDP-2-acetamido-2,6-dideoxy-beta-L-lyxo-4-hexulose; UDP-N-acetyl-beta-L-fucosamine; UDP-2-acetamido-2-deoxy-alpha-D-galacturonamide; UDP-2,3-dideoxy-2-acetamido-3-acetamidino-alpha-D-mannuronic acid; UDP-2-acetamido-4-(D-alanylamino)-2,4,6-trideoxy-alpha-D-glucopyranose; UDP-2-acetamido-4-(D-alanylamino)-2,4,6-trideoxy-alpha-D-mannopyranose; 2-Acetamido-4-(D-alanylamino)-2,4,6-trideoxy-D-mannopyranose; 5-N-Acetyl-7-N-(D-alanyl)-legionaminic acid; CMP-5-N-acetyl-7-N-(D-alanyl)-legionaminic acid; UDP-2,4-diacetamido-2,4,6-trideoxy-beta-L-idose; UDP-2,4-diacetamido-2,4,6-trideoxy-beta-L-gulose; 2,4-Diacetamido-2,4,6-trideoxy-beta-L-gulose; 5,7-Diacetamido-3,5,7,9-tetradeoxy-L-glycero-D-galacto-non-2-ulosonic acid; CMP-5,7-diacetamido-3,5,7,9-tetradeoxy-L-glycero-D-galacto-non-2-ulosonic acid; dTDP-3-acetamido-3,6-dideoxy-alpha-D-glucose; UDP-2-acetamido-2,6-dideoxy-beta-L-mannose; UDP-2-acetamido-2,6-dideoxy-beta-L-glucose; UDP-2-acetamido-2,6-dideoxy-alpha-D-galactose; UDP-2-acetamido-2,6-dideoxy-alpha-D-glucose; UDP-2,6-dideoxy-2-acetamidino-beta-L-galactose; UDP-4-amino-4,6-dideoxy-N-acetyl-beta-L-idosamine; GDP-N-formyl-alpha-D-perosamine; UDP-2-acetamido-4-amino-2,4,6-trideoxy-D-galactose; UDP-2-acetamido-2-deoxy-L-altruronic acid

This pathway is O-Antigen nucleotide sugar biosynthesis - Altererythrobacter sp. B11.
KEGG pathway alb00541
Class: Metabolism > Glycan biosynthesis and metabolism

The O-antigen is a repetitive glycan polymer with a repeat unit of two to six sugar residues, and comprises the outermost and immunogenic domain of the lipopolysaccharide (map00540). Most of the sugar residues are derived from nucleotide sugars and the genes for their biosynthesis seem to be well conserved among Gram-negative bacterial species. They include UDP-sugars synthesized from Glc-1P via UDP-Glc or from GlcNAc-1P via UDP-GlcNAc, GDP-sugars synthesized from Fru-6P via GDP-Man, and dTDP-sugars and CDP-sugars synthesized from Glc-1P via dTDP-Glc and CDP-Glc, respectively. CMP-sugars are also synthesized from UDP-GlcNAc. The O-antigen nucleotide sugar biosynthesis genes often form gene clusters with glycosyltransferase genes and other processing genes such as for translocation and polymerization.

## Modules complete in this genome
* dTDP-L-Rha biosynthesis, Glc-1P => dTDP-L-Rha (M00793)
* UDP-ManNAcA biosynthesis, UDP-GlcNAc => UDP-ManNAcA (M01014)

## Related pathways
* Amino sugar and nucleotide sugar metabolism
